Murein Recycling in Gracilibacillus boraciitolerans JCM 21714
Subsystem of EMBL GEMs Gracilibacillus boraciitolerans JCM 21714, a genome-scale metabolic model of Gracilibacillus boraciitolerans JCM 21714. It holds 11 reactions and 7 genes.
The model file names no subsystems; reactions are grouped by the subsystem or pathway that their identifiers have in BiGG, VMH, KEGG or MetaCyc, so a group may be only a fragment of its pathway.

1. D alanine D alanine dipeptidase (ALAALAD_1), EC 3.4.13.22
   D-Alanyl-D-alanine + H2O => 2 D-Alanine  (periplasm)

2. Murein L,D-endopeptidase (murein3px3p) (periplasm) (MLDEP1pp)
   H2O + Two disacharide linked murein units, tripeptide crosslinked tripeptide (A2pm->A2pm) (middle of chain) => Two linked disacharide tripeptide murein units (uncrosslinked, middle of chain)  (periplasm)
   Genes: WP_035720752.1 or WP_035721337.1 or WP_035724326.1 or WP_035725966.1

3. Murein lytic transglycosylase (murein3p3p) (periplasm) (MLTGY3pp)
   Two linked disacharide tripeptide murein units (uncrosslinked, middle of chain) => 2 N-Acetyl-D-glucosamine(anhydrous)N-Acetylmuramyl-tripeptide  (periplasm)
   Genes: WP_035723335.1 or WP_084040608.1

4. N-Acetyl-D-glucosamine(anhydrous)N-Acetylmuramyl-tripeptide amidase (periplasm) (AGM3PApp)
   N-Acetyl-D-glucosamine(anhydrous)N-Acetylmuramyl-tripeptide + H2O => L-alanine-D-glutamate-meso-2,6-diaminoheptanedioate + N-Acetyl-D-glucosamine(anhydrous)N-Acetylmuramic acid  (periplasm)
   Genes: WP_035726080.1

5. Tripeptide (LalaDgluMdap) transport via ABC system (periplasm) (3PEPTabcpp)
   ATP [cytosol] + H2O [cytosol] + L-alanine-D-glutamate-meso-2,6-diaminoheptanedioate [periplasm] => L-alanine-D-glutamate-meso-2,6-diaminoheptanedioate [cytosol] + ADP [cytosol] + H+ [cytosol] + Phosphate [cytosol]

6. UDP-N-acetylmuramate:L-alanyl-gamma-D-glutamyl-meso-diaminopimelate ligase (UM3PL)
   L-alanine-D-glutamate-meso-2,6-diaminoheptanedioate + ATP + UDP-N-acetylmuramate => ADP + H+ + Phosphate + UDP-N-acetylmuramoyl-L-alanyl-D-gamma-glutamyl-meso-2,6-diaminopimelate  (cytosol)

7. Murein L,D-endopeptidase (murein5px3p) (periplasm) (MLDEP2pp)
   H2O + Two disacharide linked murein units, pentapeptide corsslinked tripeptide (A2pm->A2pm) (middle of chain) => Two linked disacharide pentapeptide and tripeptide murein units (uncrosslinked, middle of chain)  (periplasm)
   Genes: WP_035720752.1 or WP_035721337.1 or WP_035724326.1 or WP_035725966.1

8. Murein lytic transglycosylase (murein4p4p) (periplasm) (MLTGY1pp)
   Two linked disacharide tetrapeptide murein units (uncrosslinked, middle of chain) => 2 N-Acetyl-D-glucosamine(anhydrous)N-Acetylmuramyl-tetrapeptide  (periplasm)
   Genes: WP_035723335.1 or WP_084040608.1

9. N-Acetyl-D-glucosamine(anhydrous)N-Acetylmuramyl-tetrapeptide amidase (periplasm) (AGM4PApp)
   N-Acetyl-D-glucosamine(anhydrous)N-Acetylmuramyl-tetrapeptide + H2O => L-alanine-D-glutamate-meso-2,6-diaminoheptanedioate-D-alanine + N-Acetyl-D-glucosamine(anhydrous)N-Acetylmuramic acid  (periplasm)
   Genes: WP_035726080.1

10. Tetrapeptide L,D-carboxypeptidase (periplasm) (4PCPpp)
   L-alanine-D-glutamate-meso-2,6-diaminoheptanedioate-D-alanine + H2O => L-alanine-D-glutamate-meso-2,6-diaminoheptanedioate + D-Alanine  (periplasm)

11. Murein lytic transglycosylase (murein4p3p) (periplasm) (MLTGY2pp)
   Two linked disacharide tetrapeptide and tripeptide murein units (uncrosslinked, middle of chain) => N-Acetyl-D-glucosamine(anhydrous)N-Acetylmuramyl-tripeptide + N-Acetyl-D-glucosamine(anhydrous)N-Acetylmuramyl-tetrapeptide  (periplasm)
   Genes: WP_035723335.1 or WP_084040608.1